Carbohydrate-active enzymes of one genome, by CAZy family (locus or protein name [GenBank protein]).
Glycoside Hydrolases (GH) in 50 proteins; GlycosylTransferases (GT) in 43 proteins; Polysaccharide Lyases (PL) in 2 proteins; Carbohydrate Esterases (CE) in 6 proteins; Carbohydrate-Binding Modules (CBM) in 8 proteins

GH1
  JNN63_05895 (AscB) [QRB20029.1]
  JNN63_04680 (BglA) [QRB19806.1]
  JNN63_12405 [QRB21217.1]
GH2
  JNN63_19015 (LacZ) [QRB17876.1]
  JNN63_12130 (UidA) [QRB21165.1]
  JNN63_03235 (EbgA) [QRB19555.1]
GH3
  JNN63_08850 (BglX) [QRB20578.1]
  JNN63_15345 (NagZ) [QRB17195.1]
GH4
  JNN63_11220 (CelF) [QRB20994.1]
  JNN63_00105 [QRB18975.1]
  JNN63_22995 (MelA) [QRB18566.1]
GH8
  JNN63_01000 (BcsZ) [QRB19139.1]
GH13
  JNN63_21885 (TreC) [QRB18373.1]
  JNN63_10240 (AmyA) [QRB20810.1]
  JNN63_00775 (MalS) [QRB19097.1]
GH23
  JNN63_14365 (EmtA) [QRB17012.1]
  JNN63_06805 (MltF) [QRB20188.1]
  JNN63_20800 (SltY) [QRB18185.1]
  JNN63_04325 (MltC) [QRB21294.1]
GH23+CBM50+CBM50
  JNN63_19680 (MltD) [QRB17985.1]
GH24
  JNN63_15085 [QRB17144.1]
  JNN63_13420 (RrrD) [QRB16841.1]
  JNN63_11460 (RrrD) [QRB21038.1]
GH25
  JNN63_09005 [QRB20606.1]
GH31
  JNN63_00310 (YicI) [QRB19008.1]
  JNN63_16755 [QRB17461.1]
  JNN63_24335 (YihQ) [QRB18805.1]
GH32
  JNN63_22460 [QRB21459.1]
  JNN63_07760 (CscA) [QRB20367.1]
GH36
  JNN63_22450 [QRB18476.1]
GH37
  JNN63_01060 [QRB19151.1]
  JNN63_14320 (TreA) [QRB17003.1]
GH63
  JNN63_03215 (YgjK) [QRB19551.1]
GH73
  JNN63_15480 (FlgJ) [QRB17222.1]
GH77
  JNN63_01675 (MalQ) [QRB19260.1]
GH102
  JNN63_05205 (MltA) [QRB19904.1]
GH103
  JNN63_05970 (MltB) [QRB20043.1]
GH104
  JNN63_14730 [QRB17078.1]
  JNN63_06625 [QRB20155.1]
GH127
  JNN63_00700 [QRB19082.1]
GH186
  JNN63_15645 (MdoG) [QRB21394.1]
  JNN63_13030 (OpgD) [QRB16770.1]
GHnc
  JNN63_04990 [QRB19865.1]
  JNN63_00780 [QRB19098.1]
  JNN63_06190 [QRB20082.1]
  JNN63_15395 (YceG) [QRB17205.1]
GT2
  JNN63_15745 (PgaC) [QRB17271.1]
  JNN63_15640 (MdoH) [QRB17253.1]
  JNN63_00990 (BcsA) [QRB19137.1]
  JNN63_09370 [QRB20669.1]
  JNN63_18935 [QRB17862.1]
  JNN63_00540 (WaaH) [QRB19052.1]
  JNN63_08235 (ArnC) [QRB20460.1]
  JNN63_09220 (WcaA) [QRB20643.1]
  JNN63_09240 (WcaE) [QRB20647.1]
GT4
  JNN63_00475 [QRB19039.1]
  JNN63_09295 (WcaL) [QRB20657.1]
  JNN63_09265 (WcaI) [QRB20651.1]
  JNN63_09320 [QRB20662.1]
GT5
  JNN63_01605 (GlgA) [QRB19250.1]
GT6
  JNN63_09355 [QRB20666.1]
GT8
  JNN63_00490 [QRB19042.1]
  JNN63_00500 [QRB19044.1]
  JNN63_00485 (WaaO) [QRB19041.1]
GT9
  JNN63_00520 (RfaF) [QRB19048.1]
  JNN63_00470 (RfaQ) [QRB19038.1]
  JNN63_00515 (RfaC) [QRB19047.1]
GT11
  JNN63_09375 [QRB20670.1]
GT19
  JNN63_19830 (LpxB) [QRB18009.1]
GT20
  JNN63_10400 (OtsA) [QRB20837.1]
GT25
  JNN63_00505 [QRB19045.1]
GT26
  JNN63_24760 (RffM) [QRB18877.1]
GT28
  JNN63_20275 (MurG) [QRB18092.1]
GT30
  JNN63_00465 (WaaA) [QRB19037.1]
GT35
  JNN63_01610 (GlgP) [QRB19251.1]
  JNN63_01670 (MalP) [QRB19259.1]
GT51
  JNN63_02600 (MtgA) [QRB19434.1]
  JNN63_07000 (PbpC) [QRB20227.1]
  JNN63_01790 (MrcA) [QRB19283.1]
  JNN63_19990 (MrcB) [QRB18040.1]
GT56
  JNN63_24770 (RffT) [QRB18879.1]
GT83
  JNN63_08220 (ArnT) [QRB20457.1]
GT107+GT107
  JNN63_03880 [QRB19678.1]
GT119
  JNN63_17675 (MrdB) [QRB17623.1]
  JNN63_20280 (FtsW) [QRB18093.1]
GT120
  JNN63_24765 (WzyE) [QRB18878.1]
GT121
  JNN63_00510 [QRB19046.1]
GTnc
  JNN63_09230 (WcaC) [QRB20645.1]
  JNN63_18035 (NrfB) [QRB17692.1]
PL9
  JNN63_21610 [QRB18325.1]
PL22
  JNN63_21590 [QRB18321.1]
CE4+GH153
  JNN63_15740 (PgaB) [QRB17270.1]
CE8
  JNN63_17010 [QRB17510.1]
CE9
  JNN63_17520 (NagA) [QRB17600.1]
  JNN63_02950 (NagA) [QRB19501.1]
CE11
  JNN63_20245 (LpxC) [QRB18086.1]
CEnc
  JNN63_11225 (ChbG) [QRB20995.1]
CBM34+GH13
  JNN63_18745 (MalZ) [QRB17827.1]
CBM48+GH13
  JNN63_01595 (GlgX) [QRB19248.1]
  JNN63_01590 (GlgB) [QRB19247.1]
CBM50
  JNN63_05570 (NlpD) [QRB19973.1]
  JNN63_04865 [QRB19841.1]
  JNN63_06155 (KbP) [QRB20075.1]
  JNN63_10590 (MepM) [QRB20872.1]

This is Escherichia coli RIVM_C030197.